A KEGG organism pathway
Organism: Colossoma macropomum (tambaqui) (Eukaryotes > Animals > Fishes > Characiformes)
The steps and any description are KEGG's general ones. This genome's genes are matched to them by orthology.

Reaction sequence 1 (genes listed for only part of it)
Step 1: UDP-glucose <=> UDP-glucuronate. UDP-glucose + H2O + 2 NAD+ <=> UDP-glucuronate + 2 NADH + 2 H+ (R00286, EC 1.1.1.22). Catalysed by UDPglucose 6-dehydrogenase: ugdh (118816597).
Step 2: UDP-glucuronate <=> beta-D-Glucuronoside. UDP-glucuronate + ROH <=> UDP + beta-D-Glucuronoside (R01383, EC 2.4.1.17). Catalysed by glucuronosyltransferase: 118798106, 118798107, 118803802, ugt5a1 (118811754), 118811755, 118811965, 118811997, 118812002, 118812011, 118812015, 118812023, ugt5e1 (118813981), 118814809, 118822476, 118824546, 118824547, 118824549, 118824550, ugt5g2 (118825008), 118825355, 118825356, 118826409, 118826969.
Step 3: beta-D-Glucuronoside => D-Glucuronate. H2O + beta-D-Glucuronoside <=> D-Glucuronate + Alcohol (R01478, EC 3.2.1.31). Catalysed by beta-glucuronidase: gusb (118814752); klotho: kl (118824713).
Step 4: D-Glucuronate <=> L-Gulonate. L-Gulonate + NADP+ <=> D-Glucuronate + NADPH + H+ (R01481, EC 1.1.1.2). Catalysed by alcohol dehydrogenase (NADP+): akr1a1b (118808165), akr1a1a (118827619).
Step 5: L-Gulonate <=> 3-Dehydro-L-gulonate. L-Gulonate + NAD+ <=> 3-Dehydro-L-gulonate + NADH + H+ (R02640, EC 1.1.1.45). Catalysed by L-gulonate 3-dehydrogenase: cryl1 (118798664).
Step 6: 3-Dehydro-L-gulonate <=> L-Xylulose. Reaction R01905. No gene is listed for this step.
Step 7: L-Xylulose <=> Xylitol. Xylitol + NADP+ <=> L-Xylulose + NADPH + H+ (R01904, EC 1.1.1.10). Catalysed by L-xylulose reductase: dcxr (118809796).
Step 8: Xylitol <=> D-Xylulose. Xylitol + NAD+ <=> D-Xylulose + NADH + H+ (R01896, EC 1.1.1.14). Catalysed by L-iditol 2-dehydrogenase: 118817593, 118817594.
Step 9: D-Xylulose <=> D-Xylulose 5-phosphate. ATP + D-Xylulose <=> ADP + D-Xylulose 5-phosphate (R01639, EC 2.7.1.17). Catalysed by xylulokinase: xylb (118821147).

Further reactions
  D-Glucose 1-phosphate => UDP-glucose. UTP + D-Glucose 1-phosphate <=> Diphosphate + UDP-glucose (R00289, EC 2.7.7.9). Catalysed by UTP--glucose-1-phosphate uridylyltransferase: ugp2a (118798010), ugp2b (118823260).
  D-Glucuronate <=> D-Glucuronate 1-phosphate. ATP + D-Glucuronate <=> ADP + D-Glucuronate 1-phosphate (R01476, EC 2.7.1.43). Catalysed by glucuronokinase: 118800438.
  Xylitol <=> D-Xylose. Xylitol + NADP+ <=> D-Xylose + NADPH + H+ (R01431, EC 1.1.1.21). Catalysed by aldehyde reductase: 118812638, 118812639.
  D-Xylose => D-Xylonolactone. D-Xylose + NADP+ <=> D-Xylonolactone + NADPH + H+ (R01430, EC 1.1.1.179). Catalysed by dihydrodiol dehydrogenase / D-xylose 1-dehydrogenase (NADP): 118802349, dhdh.2 (118818299), dhdh.1 (118818428).
  D-Xylose <=> D-Xylulose (R01432, EC 5.3.1.5). Catalysed by xylose isomerase: 118798754.
  D-Ribulose 5-phosphate <=> D-Xylulose 5-phosphate (R01529, EC 5.1.3.1). Catalysed by ribulose-phosphate 3-epimerase: rpe (118805592).
  D-Ribulose <=> D-Ribulose 5-phosphate. ATP + D-Ribulose <=> ADP + D-Ribulose 5-phosphate (R01526, EC 2.7.1.47). Catalysed by D-ribulokinase: fggy (118826155).
  L-Arabitol <=> L-Arabinose. L-Arabitol + NAD+ <=> L-Arabinose + NADH + H+ (R01758, EC 1.1.1.21). Catalysed by aldehyde reductase: 118812638, 118812639.
  L-Arabitol <=> L-Arabinose. L-Arabitol + NADP+ <=> L-Arabinose + NADPH + H+ (R01759, EC 1.1.1.21). Catalysed by aldehyde reductase: 118812638, 118812639.
  D-Ribitol 5-phosphate <=> CDP-ribitol. CTP + D-Ribitol 5-phosphate <=> Diphosphate + CDP-ribitol (R02921, EC 2.7.7.40). Catalysed by D-ribitol-5-phosphate cytidylyltransferase: crppa (118803454).

The pathway described above: Pentose and glucuronate interconversions - Colossoma macropomum (tambaqui)
KEGG pathway cmao00040
Class: Metabolism > Carbohydrate metabolism

Modules complete in this genome
  Glucuronate pathway (uronate pathway) (M00014)
